Organism: Rubripirellula lacrimiformis. Proteins placed by automatic annotation (unreviewed entries).

Sub-pathway: lipid IV(A) from (3R)-3-hydroxytetradecanoyl-[acyl-carrier-protein] and UDP-N-acetyl-alpha-D-glucosamine
Step 2 of 6: UDP-3-O-acyl-N-acetylglucosamine deacetylase (EC 3.5.1.108). Genes: lpxC (K227x_43450, A0A517NFM5)
  a UDP-3-O-[(3R)-3-hydroxyacyl]-N-acetyl-alpha-D-glucosamine + H2O = a UDP-3-O-[(3R)-3-hydroxyacyl]-alpha-D-glucosamine + acetate [RHEA:67816]
Step 6 of 6: tetraacyldisaccharide 4'-kinase (EC 2.7.1.130). Genes: lpxK (K227x_25580, A0A517NAK8)
  a lipid A disaccharide + ATP = a lipid IVA + ADP + H(+) [RHEA:67840]

Pathway: lipid IV(A) biosynthesis (glycolipid biosynthesis) in Rubripirellula lacrimiformis.
